Organism: Allium sativum
Source: MapMan bin assignment (PLAZA 5.0)

Genes assigned to this bin (2):
- Asa6G03283
- Asa6G03284

MapMan bin: RNA processing > pre-mRNA splicing > intron-lariat-RNA degrading > intron-lariat-RNA degrading enzyme (DBR1)
Identifier: 16.2.8.1
Parent bin: RNA processing > pre-mRNA splicing > intron-lariat-RNA degrading
